Phospholipid metabolism in Triticum aestivum

Class: Lipid metabolism. Proteins placed by automatic annotation (unreviewed entries).

Other members. Genes: LOC123148498 (A0A3B6RNP4), TraesCS7B02G306100 (A0A3B6SH64)
